# D3TI69
Organism: Solanum lycopersicum

Ligands in cell-cell communication lists:
- K4AZR4: listed by PlantPhoneDB; from orthologs
- K4AZR5: listed by PlantPhoneDB; from orthologs
- K4BEV1: listed by PlantPhoneDB; from orthologs
- K4BP29: listed by PlantPhoneDB; from orthologs
- K4C145: listed by PlantPhoneDB; from orthologs
- K4C5G0: listed by PlantPhoneDB; from orthologs
- K4C6Z7: listed by PlantPhoneDB; from orthologs
- K4DA58: listed by PlantPhoneDB; from orthologs